L-valine degradation in Drosophila yakuba

Class: Amino-acid degradation. Proteins placed by automatic annotation (unreviewed entries).

Member: 3-hydroxyisobutyrate dehydrogenase (EC 1.1.1.31). Genes: Dyak\GE13884 (Dyak_GE13884, B4P489)
  3-hydroxy-2-methylpropanoate + NAD(+) = 2-methyl-3-oxopropanoate + NADH + H(+) [RHEA:17681]
Member: 3-hydroxyisobutyryl-CoA hydrolase (EC 3.1.2.4). Genes: Dyak\GE24304 (Dyak_GE24304, B4PS39)
  3-hydroxy-2-methylpropanoyl-CoA + H2O = 3-hydroxy-2-methylpropanoate + CoA + H(+) [RHEA:20888]
